Inositol phosphate metabolism in unclassified Clostridiales 2 (metagenomic species pangenome msp_1253)
Subsystem of Gut microbiome atlas model msp_1253, a genome-scale metabolic model of unclassified Clostridiales 2 (metagenomic species pangenome msp_1253). It holds 3 reactions.
The model file names no subsystems; reactions are grouped by the subsystem or pathway that their identifiers have in BiGG, VMH, KEGG or MetaCyc, so a group may be only a fragment of its pathway.

reaction | equation | compartment | EC | gene rule | PMID
myo-Inositol 1-phosphate phosphahydrolase | H2O + Inositol 1-phosphate => Phosphate + H+ + L-Inositol | cytosol | 3.1.3.25 | - | -
myo-Inositol 4-phosphate phosphahydrolase | H2O + Inositol 4-phosphate => Phosphate + H+ + L-Inositol | cytosol | 3.1.3.25 | - | -
2,4,6/3,5-Pentahydroxycyclohexanone hydro-lyase | 2-Inosose => H2O + DKDI | cytosol | 4.2.1.44 | - | -